Organism: Leptotrichia wadei. Proteins placed by automatic annotation (unreviewed entries).

Sub-pathway: GMP from XMP (L-Gln route)
Step 1 of 1: GMP synthase (glutamine-hydrolyzing) (EC 6.3.5.2). Genes: guaA (HMPREF3180_01046, A0A134AES3)
  XMP + L-glutamine + ATP + H2O = GMP + L-glutamate + AMP + diphosphate + 2 H(+) [RHEA:11680]

Pathway: GMP biosynthesis (purine metabolism) in Leptotrichia wadei.
